# Vitamin B6 metabolism - Bartonella clarridgeiae
KEGG pathway bcd00750
Organism: Bartonella clarridgeiae (Prokaryotes > Bacteria > Alphaproteobacteria > Bartonella)
Projected from a reference pathway through KEGG orthologs, so not all of it need apply to this organism.
Class: Metabolism > Metabolism of cofactors and vitamins

[Pyridoxal phosphate biosynthesis, erythrose-4P => pyridoxal-P (module M00124, partly present)]
Step 1: D-Erythrose 4-phosphate <=> 4-Phospho-D-erythronate. Reaction R01825. No gene is listed for this step.
Step 2: 4-Phospho-D-erythronate <=> 2-Oxo-3-hydroxy-4-phosphobutanoate. Reaction R04210. No gene is listed for this step.
Step 3: 2-Oxo-3-hydroxy-4-phosphobutanoate <=> O-Phospho-4-hydroxy-L-threonine. Reaction R05085. No gene is listed for this step.
Step 4: O-Phospho-4-hydroxy-L-threonine => 2-Amino-3-oxo-4-phosphonooxybutyrate. O-Phospho-4-hydroxy-L-threonine + NAD+ <=> 2-Amino-3-oxo-4-phosphonooxybutyrate + NADH + H+ (R05681, EC 1.1.1.262). Catalysed by 4-hydroxythreonine-4-phosphate dehydrogenase: pdxA (BARCL_0556).
Step 5: 2-Amino-3-oxo-4-phosphonooxybutyrate => 3-Amino-2-oxopropyl phosphate. 2-Amino-3-oxo-4-phosphonooxybutyrate <=> 3-Amino-2-oxopropyl phosphate + CO2 (R07406, EC 1.1.1.262). Catalysed by 4-hydroxythreonine-4-phosphate dehydrogenase: pdxA.
Step 6: 3-Amino-2-oxopropyl phosphate => Pyridoxine phosphate. 3-Amino-2-oxopropyl phosphate + 1-Deoxy-D-xylulose 5-phosphate <=> Pyridoxine phosphate + Orthophosphate + 2 H2O (R05838, EC 2.6.99.2). Catalysed by pyridoxine 5-phosphate synthase: pdxJ (BARCL_0963).
Step 7: Pyridoxine phosphate => Pyridoxal phosphate. Pyridoxine phosphate + Oxygen <=> Hydrogen peroxide + Pyridoxal phosphate (R00278, EC 1.4.3.5). Catalysed by pyridoxamine 5'-phosphate oxidase: pdxH (BARCL_0424).

[Further reactions]
  Pyridoxine <=> Pyridoxal. Pyridoxine + Oxygen <=> Pyridoxal + Hydrogen peroxide (R01711, EC 1.4.3.5). Catalysed by pyridoxamine 5'-phosphate oxidase: pdxH.
  Pyridoxamine phosphate => Pyridoxal phosphate. Pyridoxamine phosphate + H2O + Oxygen <=> Pyridoxal phosphate + Ammonia + Hydrogen peroxide (R00277, EC 1.4.3.5). Catalysed by pyridoxamine 5'-phosphate oxidase: pdxH.
  Pyridoxamine <=> Pyridoxal. Pyridoxamine + H2O + Oxygen <=> Pyridoxal + Ammonia + Hydrogen peroxide (R01710, EC 1.4.3.5). Catalysed by pyridoxamine 5'-phosphate oxidase: pdxH.
